Transport, Outer Membrane Porin in Ponticaulis koreensis DSM 19734
Subsystem of EMBL GEMs Ponticaulis koreensis DSM 19734, a genome-scale metabolic model of Ponticaulis koreensis DSM 19734. It holds 53 reactions and 3 genes.
The model file names no subsystems; reactions are grouped by the subsystem or pathway that their identifiers have in BiGG, VMH, KEGG or MetaCyc, so a group may be only a fragment of its pathway.

reaction | equation | compartment | EC | gene rule | PMID
Acetate transport via diffusion (extracellular to periplasm) | Acetate [extracellular space] <=> Acetate [periplasm] | several | - | WP_022694412.1 | -
D-alanyl-D-alanine (DalaDala) transport via diffusion (extracellular to periplasm) | D-Alanyl-D-alanine [extracellular space] <=> D-Alanyl-D-alanine [periplasm] | several | - | - | -
L-asparagine transport via diffusion (extracellular to periplasm) | L-Asparagine [extracellular space] <=> L-Asparagine [periplasm] | several | - | - | -
Arsenite transport via diffusion (extracellular to periplasm) | Arsenite [extracellular space] <=> Arsenite [periplasm] | several | - | - | -
Butyrate transport via diffusion (extracellular to periplasm) | Butyrate (n-C4:0) [extracellular space] <=> Butyrate (n-C4:0) [periplasm] | several | - | WP_022694412.1 | -
Calcium (Ca+2) transport via diffusion (extracellular to periplasm) | Calcium [extracellular space] <=> Calcium [periplasm] | several | 3.6.3.8 | WP_022694412.1 | -
Cadmium (Cd+2) transport via diffusion (extracellular to periplasm) | Cadmium [extracellular space] <=> Cadmium [periplasm] | several | - | WP_022694412.1 | -
Choline transport via diffusion (extracellular to periplasm) | Choline [extracellular space] <=> Choline [periplasm] | several | - | - | -
Chloride (Cl-1) transport via diffusion (extracellular to periplasm) | Chloride [extracellular space] <=> Chloride [periplasm] | several | - | WP_022694412.1 | -
CO2 transport via diffusion (extracellular to periplasm) | CO2 [extracellular space] <=> CO2 [periplasm] | several | - | WP_022694412.1 | -
Cobalt (Co+2) transport via diffusion (extracellular to periplasm) | Co2+ [extracellular space] <=> Co2+ [periplasm] | several | - | WP_022694412.1 | -
Copper (Cu+2) transport via diffusion (extracellular to periplasm) | Cu2+ [extracellular space] <=> Cu2+ [periplasm] | several | - | WP_022694412.1 | -
Copper (Cu+1) transport via diffusion (extracellular to periplasm) | Cu+ [extracellular space] <=> Cu+ [periplasm] | several | - | WP_022694412.1 | -
L-cysteine transport via diffusion (extracellular to periplasm) | L-Cysteine [extracellular space] <=> L-Cysteine [periplasm] | several | - | - | -
D-Alanine transport via diffusion (extracellular to periplasm) | D-Alanine [extracellular space] <=> D-Alanine [periplasm] | several | - | - | -
D-arabinose transport via diffusion (extracellular to periplasm) | D Arabinose [extracellular space] <=> D Arabinose [periplasm] | several | - | WP_022696243.1 | -
Decanoate transport via diffusion (extracellular to periplasm) | Decanoate (n-C10:0) [extracellular space] <=> Decanoate (n-C10:0) [periplasm] | several | - | - | -
Ethanol transport via diffusion (extracellular to periplasm) | Ethanol [extracellular space] <=> Ethanol [periplasm] | several | - | WP_022694412.1 | -
Iron (II) transport via diffusion (extracellular to periplasm) | Fe2+ [extracellular space] <=> Fe2+ [periplasm] | several | - | WP_022694412.1 | -
Iron (III) transport via diffusion (extracellular to periplasm) | Fe3+ [extracellular space] <=> Fe3+ [periplasm] | several | - | WP_022694412.1 | -
Formamide transport via diffusion extracellular to periplasm | Formamide [extracellular space] <=> Formamide [periplasm] | several | - | - | -
Formate transport via diffusion (extracellular to periplasm) | Formate [extracellular space] <=> Formate [periplasm] | several | - | WP_022694412.1 | -
Beta D-galactose transport via diffusion (extracellular to periplasm) | Beta D-Galactose [extracellular space] <=> Beta D-Galactose [periplasm] | several | - | - | -
D-galactose transport via diffusion (extracellular to periplasm) | D-Galactose [extracellular space] <=> D-Galactose [periplasm] | several | - | - | -
D-galacturonate transport via diffusion (extracellular to periplasm) | D-Galacturonate [extracellular space] <=> D-Galacturonate [periplasm] | several | - | WP_022694412.1 | -
D-gluconate transport via diffusion (extracellular to periplasm) | D-Gluconate [extracellular space] <=> D-Gluconate [periplasm] | several | - | - | -
Glucose transport via diffusion (extracellular to periplasm) | D-Glucose [extracellular space] <=> D-Glucose [periplasm] | several | - | - | -
D-glucuronat transport via diffusion (extracellular to periplasm) | D-Glucuronate [extracellular space] <=> D-Glucuronate [periplasm] | several | - | WP_022694412.1 | -
Glycerol transport via diffusion (extracellular to periplasm) | Glycerol [extracellular space] <=> Glycerol [periplasm] | several | - | WP_022694412.1 | -
H2O transport via diffusion (extracellular to periplasm) | H2O [extracellular space] <=> H2O [periplasm] | several | - | WP_022694412.1 or WP_051134787.1 (can also be spontaneous) | -
Hydrogen transport via diffusion (extracellular to periplasm) | H2 [extracellular space] <=> H2 [periplasm] | several | - | WP_022694412.1 | -
Proton transport via diffusion (extracellular to periplasm) | H+ [extracellular space] <=> H+ [periplasm] | several | - | WP_022694412.1 | -
Hypoxanthine transport via diffusion (extracellular to periplasm) | Hypoxanthine [extracellular space] <=> Hypoxanthine [periplasm] | several | - | WP_022694412.1 | -
Inositol transport via diffusion (extracellular to periplasm) | Myo-Inositol [extracellular space] <=> Myo-Inositol [periplasm] | several | - | - | -
Potassium transport via diffusion (extracellular to periplasm) | Potassium [extracellular space] <=> Potassium [periplasm] | several | - | WP_022694412.1 | -
L-leucine transport via diffusion (extracellular to periplasm) | L-Leucine [extracellular space] <=> L-Leucine [periplasm] | several | - | WP_022694412.1 | -
Methanol transport via diffusion (extracellular to periplasm) | Methanol [extracellular space] <=> Methanol [periplasm] | several | - | WP_022694412.1 | -
Magnesium (Mg+2) transport via diffusion (extracellular to periplasm) | Magnesium [extracellular space] <=> Magnesium [periplasm] | several | - | WP_022694412.1 | -
Manganese (Mn+2) transport via diffusion (extracellular to periplasm) | Mn2+ [extracellular space] <=> Mn2+ [periplasm] | several | - | WP_022694412.1 | -
Sodium transport via diffusion (extracellular to periplasm) | Sodium [extracellular space] <=> Sodium [periplasm] | several | - | WP_022694412.1 | -
Ammonia transport via diffusion (extracellular to periplasm) | Ammonium [extracellular space] <=> Ammonium [periplasm] | several | - | WP_022694412.1 (can also be spontaneous) | -
Nickel transport via diffusion (extracellular to periplasm) | Nickel [extracellular space] <=> Nickel [periplasm] | several | - | WP_022694412.1 | -
Nitrite transport via diffusion (extracellular to periplasm) | Nitrite [extracellular space] <=> Nitrite [periplasm] | several | - | WP_022694412.1 | -
Nitrate transport via diffusion (extracellular to periplasm) | Nitrate [extracellular space] <=> Nitrate [periplasm] | several | - | WP_022694412.1 | -
Octanoate transport via diffusion (extracellular to periplasm) | Octanoate (n-C8:0) [extracellular space] <=> Octanoate (n-C8:0) [periplasm] | several | - | - | -
Phosphate transport via diffusion (extracellular to periplasm) | Phosphate [extracellular space] <=> Phosphate [periplasm] | several | - | WP_022694412.1 | -
Propionate transport via diffusion | Propionate (n-C3:0) [extracellular space] <=> Propionate (n-C3:0) [periplasm] | several | - | WP_022694412.1 | -
L-Prolinylglycine transport via diffusion (extracellular to periplasm) | L-Prolinylglycine [extracellular space] <=> L-Prolinylglycine [periplasm] | several | - | - | -
Pyruvate transport via diffusion (extracellular to periplasm) | Pyruvate [extracellular space] <=> Pyruvate [periplasm] | several | - | WP_022694412.1 | -
Sulfate transport via diffusion (extracellular to periplasm) | Sulfate [extracellular space] <=> Sulfate [periplasm] | several | - | WP_022694412.1 | -
D-tartrate transport via diffusion (extracellular to periplasm) | D-tartrate [extracellular space] <=> D-tartrate [periplasm] | several | - | - | -
Taurine transport via diffusion (extracellular to periplasm) | Taurine [extracellular space] <=> Taurine [periplasm] | several | - | WP_022694412.1 | -
Zinc (Zn+2) transport via diffusion (extracellular to periplasm) | Zinc [extracellular space] <=> Zinc [periplasm] | several | - | WP_022694412.1 | -

Genes: WP_022694412.1, WP_022696243.1, WP_051134787.1